Organism: Polaribacter aquimarinus. Proteins placed by automatic annotation (unreviewed entries).

Sub-pathway: phenylpyruvate from prephenate
Step 1 of 1: prephenate dehydratase (EC 4.2.1.51). Genes: DIS07_12230 (A0A2U2J8R6)
  prephenate + H(+) = 3-phenylpyruvate + CO2 + H2O [RHEA:21648]

Pathway: L-phenylalanine biosynthesis (amino-acid biosynthesis) in Polaribacter aquimarinus.
